Nucleotide excision repair - Osmerus eperlanus (European smelt)
KEGG pathway oep03420
Organism: Osmerus eperlanus (European smelt) (Eukaryotes > Animals > Fishes > other Teleostei)
Derived from the reference map by orthology, which does not show that the pathway is active here.
Class: Genetic Information Processing > Replication and repair

Nucleotide excision repair (NER) is a mechanism to recognize and repair bulky DNA damage caused by compounds, environmental carcinogens, and exposure to UV-light. In humans hereditary defects in the NER pathway are linked to at least three diseases: xeroderma pigmentosum (XP), Cockayne syndrome (CS), and trichothiodystrophy (TTD). The repair of damaged DNA involves at least 30 polypeptides within two different sub-pathways of NER known as transcription-coupled repair (TCR-NER) and global genome repair (GGR-NER). TCR refers to the expedited repair of lesions located in the actively transcribed strand of genes by RNA polymerase II (RNAP II). In GGR-NER the first step of damage recognition involves XPC-hHR23B complex together with XPE complex (in prokaryotes, uvrAB complex). The following steps of GGR-NER and TCR-NER are similar.

## Genes
  cdk7 (134012068): (RefSeq) cyclin-dependent kinase 7 [K02202; EC 2.7.11.22, 2.7.11.23]
  pole (134015255): DNA polymerase epsilon subunit 1 [K02324; EC 2.7.7.7]
  pole2 (134026488): DNA polymerase epsilon subunit 2 [K02325; EC 2.7.7.7]
  pole3 (134034019): DNA polymerase epsilon subunit 3 [K02326; EC 2.7.7.7]
  pold1 (134038861): DNA polymerase delta subunit 1 [K02327; EC 2.7.7.7]
  pold2 (134014977): DNA polymerase delta subunit 2 [K02328]
  polr2a (134010053): DNA-directed RNA polymerase II subunit RPB1 [K03006; EC 2.7.7.6]
  polr2l (134028400): DNA-directed RNA polymerases I, II, and III subunit RPABC5 [K03007]
  134021308: DNA-directed RNA polymerase II subunit RPB11 [K03008]
  polr2j (134039478): DNA-directed RNA polymerase II subunit RPB11 [K03008]
  polr2k (134040566): DNA-directed RNA polymerases I, II, and III subunit RPABC4 [K03009]
  polr2b (134033033): DNA-directed RNA polymerase II subunit RPB2 [K03010; EC 2.7.7.6]
  polr2c (134020906): DNA-directed RNA polymerase II subunit RPB3 [K03011]
  polr2d (134029284): DNA-directed RNA polymerase II subunit RPB4 [K03012]
  polr2eb (134010938): DNA-directed RNA polymerases I, II, and III subunit RPABC1 [K03013]
  134036239: DNA-directed RNA polymerases I, II, and III subunit RPABC1 [K03013]
  polr2f (134039864): DNA-directed RNA polymerases I, II, and III subunit RPABC2 [K03014]
  polr2g (134032571): DNA-directed RNA polymerase II subunit RPB7 [K03015]
  polr2h (134011048): DNA-directed RNA polymerases I, II, and III subunit RPABC3 [K03016]
  polr2i (134028876): DNA-directed RNA polymerase II subunit RPB9 [K03017]
  gtf2h1 (134021584): transcription initiation factor TFIIH subunit 1 [K03141]
  gtf2h2 (134015413): transcription initiation factor TFIIH subunit 2 [K03142]
  gtf2h3 (134012185): transcription initiation factor TFIIH subunit 3 [K03143]
  gtf2h4 (134040822): transcription initiation factor TFIIH subunit 4 [K03144]
  pold3 (134039903): DNA polymerase delta subunit 3 [K03504]
  pold4 (134033746): DNA polymerase delta subunit 4 [K03505]
  pole4 (134011114): DNA polymerase epsilon subunit 4 [K03506; EC 2.7.7.7]
  rbx1 (134035250): E3 ubiquitin-protein ligase RBX1 [K03868; EC 2.3.2.32]
  134038464: proliferating cell nuclear antigen-like isoform X1 [K04802]
  ccnh (134014980): cyclin H [K06634]
  rpa1 (134029486): (RefSeq) replication protein A 70 kDa DNA-binding subunit [K07466]
  ddb2 (134021513): DNA damage-binding protein 2 [K10140]
  ercc8 (134015182): DNA excision repair protein ERCC-8 [K10570]
  cul4a (134007706): cullin 4 [K10609]
  cul4b (134032547): cullin 4 [K10609]
  ddb1 (134027909): DNA damage-binding protein 1 [K10610]
  134006867: replication factor A2 [K10739]
  rpa2 (134023492): replication factor A2 [K10739]
  rpa3 (134040997): replication factor A3 [K10740]
  lig1 (134036994): DNA ligase 1 [K10747; EC 6.5.1.1, 6.5.1.6, 6.5.1.7]
  rfc1 (134033729): replication factor C subunit 1 [K10754]
  rfc4 (134011086): replication factor C subunit 2/4 [K10755]
  rfc2 (134014058): replication factor C subunit 2/4 [K10755]
  rfc5 (134012257): replication factor C subunit 3/5 [K10756]
  rfc3 (134013738): replication factor C subunit 3/5 [K10756]
  xpc (134018415): xeroderma pigmentosum group C-complementing protein [K10838]
  rad23ab (134011080): UV excision repair protein RAD23 [K10839]
  rad23aa (134015150): UV excision repair protein RAD23 [K10839]
  rad23b (134033939): UV excision repair protein RAD23 [K10839]
  cetn4 (134032063): centrin-2 [K10840]
  cetn2 (134032161): centrin-2 [K10840]
  ercc6 (134022045): DNA excision repair protein ERCC-6 [K10841]
  ercc3 (134007218): DNA excision repair protein ERCC-3 [K10843; EC 5.6.2.4]
  ercc2 (134029492): DNA excision repair protein ERCC-2 [K10844; EC 5.6.2.3]
  gtf2h5 (134025379): TFIIH basal transcription factor complex TTD-A subunit [K10845]
  ercc5 (134007862): DNA excision repair protein ERCC-5 [K10846]
  xpa (134034381): DNA-repair protein complementing XP-A cells [K10847]
  ercc4 (134031940): DNA excision repair protein ERCC-4 [K10848; EC 3.1.-.-]
  ercc1 (134017146): DNA excision repair protein ERCC-1 [K10849]
  polr2m (134027983): DNA-directed RNA polymerase II subunit GRINL1A [K21987]
  uvssa (134032828): UV-stimulated scaffold protein A [K23720]
